A KEGG organism pathway
Organism: Exiguobacterium aurantiacum (Prokaryotes > Bacteria > Bacilli > Exiguobacterium)
Projected from a reference pathway through KEGG orthologs, so not all of it need apply to this organism.

[Reactions]
Daidzin => Daidzein. Daidzin + H2O <=> Daidzein + beta-D-Glucose (R13051, EC 3.2.1.21). Catalysed by beta-glucosidase: NMQ00_15575; beta-glucosidase: NMQ00_13440.
Genistin => Genistein. Genistin + H2O <=> Genistein + beta-D-Glucose (R13052, EC 3.2.1.21). Catalysed by beta-glucosidase: NMQ00_15575; beta-glucosidase: NMQ00_13440.
Isoquercitrin => Quercetin. Isoquercitrin + H2O <=> Quercetin + beta-D-Glucose (R13065, EC 3.2.1.21). Catalysed by beta-glucosidase: NMQ00_15575; beta-glucosidase: NMQ00_13440.
Naringenin 7-O-beta-D-glucoside => Naringenin. Naringenin 7-O-beta-D-glucoside + H2O <=> Naringenin + beta-D-Glucose (R13081, EC 3.2.1.21). Catalysed by beta-glucosidase: NMQ00_15575; beta-glucosidase: NMQ00_13440.

This pathway is Degradation of flavonoids - Exiguobacterium aurantiacum.
KEGG pathway eaur00946
Class: Metabolism > Biosynthesis of other secondary metabolites
